Organism: Musa acuminata
Source: MapMan bin assignment (PLAZA 5.0)

Genes assigned to this bin (1):
- Ma06_g21630

MapMan bin: DNA damage response > mismatch repair (MMR) > MLH1-PMS1 heterodimer > component PMS1
Identifier: 14.7.2.2
Parent bin: DNA damage response > mismatch repair (MMR) > MLH1-PMS1 heterodimer
